Target: Ch25h
Organism: Mus musculus (translated from human by orthology)
Identifier: Q9Z0F5
Protein name: Cholesterol 25-hydroxylase

Regulation collected from pathway and interaction resources:
Foxl2 (Forkhead box protein L2) activates Ch25h [SPIKE; PMID 17360647, 19010791]
Transcription factors without a cited paper, each regulates transcription of Ch25h: Foxl2 [TFe, DoRothEA confidence A]